EMBL GEMs Planctopirus limnophila DSM 3776: Glycolysis / Gluconeogenesis
Organism: Planctopirus limnophila DSM 3776
23 reactions and 30 genes.
The model file names no subsystems; reactions are grouped by the subsystem or pathway that their identifiers have in BiGG, VMH, KEGG or MetaCyc, so a group may be only a fragment of its pathway.

1. Alcohol dehydrogenase (ethanol, NADP), EC 1.1.1.1, 1.1.1.184, 1.1.1.2
   Ethanol + Nicotinamide adenine dinucleotide phosphate <-> Acetaldehyde + H+ + Nicotinamide adenine dinucleotide phosphate - reduced  (cytosol)
   Genes: WP_013111228.1

2. Enolase, EC 4.2.1.11
   D-Glycerate 2-phosphate <-> H2O + Phosphoenolpyruvate  (cytosol)
   Genes: WP_013110858.1

3. Pyruvate kinase, EC 2.7.1.40
   ADP + H+ + Phosphoenolpyruvate -> ATP + Pyruvate  (cytosol)
   Genes: WP_013110820.1 or WP_013111518.1

4. L-lactate dehydrogenase, EC 1.1.1.27
   L-Lactate + Nicotinamide adenine dinucleotide <-> H+ + Nicotinamide adenine dinucleotide - reduced + Pyruvate  (cytosol)
   Genes: WP_013109469.1

5. Pyruvate dehydrogenase, EC 2.3.1.12
   Coenzyme A + Nicotinamide adenine dinucleotide + Pyruvate -> Acetyl-CoA + CO2 + Nicotinamide adenine dinucleotide - reduced  (cytosol)
   Genes: WP_013111553.1 and WP_013111777.1 and WP_081440356.1

6. Pyruvate-ferredoxin oxidoreductase, EC 1.2.7.1, 1.2.7.11
   Coenzyme A + Pyruvate + 2 Oxidized ferredoxin -> Acetyl-CoA + CO2 + H+ + 2 Reduced ferredoxin  (cytosol)

7. Glucose-1-phosphatase, EC 3.1.3.10
   D-Glucose 1-phosphate + H2O -> D-Glucose + Phosphate  (periplasm)
   Genes: WP_013110235.1

8. Glucose 6 phosphate isomerase, EC 5.3.1.9
   Beta D glucose 6 phosphate <-> D-Fructose 6-phosphate  (cytosol)
   Genes: WP_013112236.1

9. Fructose 6-phosphate aldolase, EC 4.1.2
   D-Fructose 6-phosphate <-> Dihydroxyacetone + Glyceraldehyde 3-phosphate  (cytosol)

10. Fructose-bisphosphate aldolase, EC 4.1.2.13
   D-Fructose 1,6-bisphosphate <-> Dihydroxyacetone phosphate + Glyceraldehyde 3-phosphate  (cytosol)
   Genes: WP_013110411.1

11. Triose-phosphate isomerase, EC 5.3.1.1
   Dihydroxyacetone phosphate <-> Glyceraldehyde 3-phosphate  (cytosol)
   Genes: WP_013109517.1 or WP_013110308.1

12. Glyceraldehyde-3-phosphate dehydrogenase, EC 1.2.1.59
   Glyceraldehyde 3-phosphate + Nicotinamide adenine dinucleotide + Phosphate <-> 3-Phospho-D-glyceroyl phosphate + H+ + Nicotinamide adenine dinucleotide - reduced  (cytosol)
   Genes: WP_081440337.1

13. Phosphoglycerate kinase, EC 2.7.2.3
   3-Phospho-D-glycerate + ATP <-> 3-Phospho-D-glyceroyl phosphate + ADP  (cytosol)
   Genes: WP_013109517.1

14. Phosphofructokinase, EC 2.7.1.11
   ATP + D-Fructose 6-phosphate -> ADP + D-Fructose 1,6-bisphosphate + H+  (cytosol)
   Genes: WP_013108346.1 or WP_013110868.1 or WP_013110935.1

15. Fructose-bisphosphatase, EC 3.1.3.11
   D-Fructose 1,6-bisphosphate + H2O -> D-Fructose 6-phosphate + Phosphate  (cytosol)
   Genes: WP_013110562.1

16. Glucose-6-phosphate isomerase, EC 5.3.1.9
   D-Glucose 6-phosphate <-> D-Fructose 6-phosphate  (cytosol)
   Genes: WP_013112236.1

17. Hexokinase (D-glucose:ATP), EC 2.7.1.2
   ATP + D-Glucose -> ADP + D-Glucose 6-phosphate + H+  (cytosol)
   Genes: WP_013109653.1 or WP_013110661.1

18. Phosphoglycerate mutase, EC 5.4.2.12
   D-Glycerate 2-phosphate <-> 3-Phospho-D-glycerate  (cytosol)
   Genes: WP_013108590.1 or WP_013109049.1 or WP_013109926.1 or WP_081440207.1

19. 1,4-alpha-glucan branching enzyme (glycogen -> bglycogen), EC 2.4.1.18
   Glycogen -> Branching glycogen  (cytosol)
   Genes: WP_013110486.1

20. Glycogen debranching enzyme (bglycogen -> glycogen), EC 2.4.1.18
   Branching glycogen -> Glycogen  (cytosol)
   Genes: WP_013112222.1

21. Glycogen phosphorylase
   Glycogen + Phosphate -> D-Glucose 1-phosphate  (cytosol)
   Genes: WP_013110486.1 or WP_013111737.1

22. Glucose-1-phosphate adenylyltransferase, EC 2.7.7.27
   ATP + D-Glucose 1-phosphate + H+ -> ADPglucose + Diphosphate  (cytosol)
   Genes: WP_013109952.1 or WP_013110235.1

23. Glycogen synthase (ADPGlc), EC 2.4.1.21
   ADPglucose -> ADP + Glycogen + H+  (cytosol)
   Genes: WP_013109400.1 or WP_013112126.1

Genes: WP_013111228.1, WP_013110858.1, WP_013110411.1, WP_013110562.1, WP_013110235.1, WP_013112236.1, WP_081440337.1, WP_013110486.1, WP_013111737.1, WP_013109400.1, WP_013112126.1, WP_013112222.1, WP_013109952.1, WP_013109653.1, WP_013110661.1, WP_013109469.1, WP_013111553.1, WP_013111777.1, WP_081440356.1, WP_013108346.1, WP_013110868.1, WP_013110935.1, WP_013109517.1, WP_013108590.1, WP_013109049.1, WP_013109926.1, WP_081440207.1, WP_013110820.1, WP_013111518.1, WP_013110308.1